Oxidative phosphorylation - Huiozyma naganishii
KEGG pathway kng00190
Organism: Huiozyma naganishii (Eukaryotes > Fungi > Ascomycetes > Saccharomycetes)
The steps and any description are KEGG's general ones. This genome's genes are matched to them by orthology.
Class: Metabolism > Energy metabolism

Reactions
* Succinate + Quinone => Fumarate + Hydroquinone. Quinone + Succinate <=> Hydroquinone + Fumarate (R02164, EC 1.3.5.1). Catalysed by succinate dehydrogenase (ubiquinone) flavoprotein subunit: KNAG0H02260 (KNAG_0H02260); succinate dehydrogenase (ubiquinone) iron-sulfur subunit: KNAG0E01080 (KNAG_0E01080); succinate dehydrogenase (ubiquinone) cytochrome b560 subunit: KNAG0A06120 (KNAG_0A06120), KNAG0E02290 (KNAG_0E02290); succinate dehydrogenase (ubiquinone) membrane anchor subunit: KNAG0A02750 (KNAG_0A02750), KNAG0A04800 (KNAG_0A04800).
* Ubiquinone + Succinate <=> Ubiquinol + Fumarate (R13223, EC 1.3.5.1). Catalysed by succinate dehydrogenase (ubiquinone) flavoprotein subunit: KNAG0H02260; succinate dehydrogenase (ubiquinone) iron-sulfur subunit: KNAG0E01080.

Other genes on the map
* KNAG0G00580 (KNAG_0G00580): hypothetical protein [K00411; EC 7.1.1.8]
* KNAG0L01900 (KNAG_0L01900): ubiquinol-cytochrome c reductase cytochrome c1 subunit [K00413]
* KNAG0F03620 (KNAG_0F03620): ubiquinol-cytochrome c reductase core subunit 1 [K00414]
* KNAG0F04030 (KNAG_0F04030): ubiquinol-cytochrome c reductase core subunit 2 [K00415]
* KNAG0L01200 (KNAG_0L01200): ubiquinol-cytochrome c reductase subunit 6 [K00416]
* KNAG0F00100 (KNAG_0F00100): ubiquinol-cytochrome c reductase subunit 7 [K00417]
* KNAG0C02420 (KNAG_0C02420): ubiquinol-cytochrome c reductase subunit 8 [K00418]
* KNAG0H02600 (KNAG_0H02600): ubiquinol-cytochrome c reductase subunit 9 [K00419]
* KNAG0A06950 (KNAG_0A06950): ubiquinol-cytochrome c reductase subunit 10 [K00420]
* KNAG0J00370 (KNAG_0J00370): hypothetical protein [K01507; EC 3.6.1.1]
* KNAG0J01230 (KNAG_0J01230): hypothetical protein [K01507; EC 3.6.1.1]
* KNAG0B05580 (KNAG_0B05580): hypothetical protein [K01535; EC 7.1.2.1]
* KNAG0D03500 (KNAG_0D03500): hypothetical protein [K01535; EC 7.1.2.1]
* KNAG0C05440 (KNAG_0C05440): F-type H+-transporting ATP synthase subunit e [K01549]
* KNAG0A01920 (KNAG_0A01920): F-type H+-transporting ATPase subunit b [K02127]
* KNAG0C04360 (KNAG_0C04360): F-type H+-transporting ATPase subunit alpha [K02132]
* KNAG0D05200 (KNAG_0D05200): hypothetical protein [K02133; EC 7.1.2.2]
* KNAG0K01440 (KNAG_0K01440): F-type H+-transporting ATPase subunit delta [K02134]
* KNAG0E02790 (KNAG_0E02790): F-type H+-transporting ATPase subunit epsilon [K02135]
* KNAG0J01000 (KNAG_0J01000): F-type H+-transporting ATPase subunit gamma [K02136]
* KNAG0M01610 (KNAG_0M01610): F-type H+-transporting ATPase subunit O [K02137]
* KNAG0H00240 (KNAG_0H00240): F-type H+-transporting ATPase subunit d [K02138]
* KNAG0C04830 (KNAG_0C04830): F-type H+-transporting ATPase subunit f [K02139]
* KNAG0G01170 (KNAG_0G01170): F-type H+-transporting ATPase subunit g [K02140]
* KNAG0M00930 (KNAG_0M00930): F-type H+-transporting ATPase subunit h [K02141]
* KNAG0M00340 (KNAG_0M00340): F-type H+-transporting ATPase subunit j [K02142]
* KNAG0B03250 (KNAG_0B03250): F-type H+-transporting ATPase subunit k [K02143]
* KNAG0K00920 (KNAG_0K00920): F-type H+-transporting ATPase subunit k [K02143]
* KNAG0B02090 (KNAG_0B02090): V-type H+-transporting ATPase subunit H [K02144]
* KNAG0C04050 (KNAG_0C04050): hypothetical protein [K02145; EC 7.1.2.2]
* KNAG0B06650 (KNAG_0B06650): V-type H+-transporting ATPase subunit d [K02146]
* KNAG0B01330 (KNAG_0B01330): V-type H+-transporting ATPase subunit B [K02147]
* KNAG0H00350 (KNAG_0H00350): V-type H+-transporting ATPase subunit C [K02148]
* KNAG0B03750 (KNAG_0B03750): V-type H+-transporting ATPase subunit D [K02149]
* KNAG0E00490 (KNAG_0E00490): V-type H+-transporting ATPase subunit E [K02150]
* KNAG0D03820 (KNAG_0D03820): V-type H+-transporting ATPase subunit F [K02151]
* KNAG0B04820 (KNAG_0B04820): V-type H+-transporting ATPase subunit G [K02152]
* KNAG0I01180 (KNAG_0I01180): V-type H+-transporting ATPase subunit e [K02153]
* KNAG0G02800 (KNAG_0G02800): V-type H+-transporting ATPase subunit a [K02154]
* KNAG0M02640 (KNAG_0M02640): V-type H+-transporting ATPase subunit a [K02154]
* KNAG0D00850 (KNAG_0D00850): V-type H+-transporting ATPase 16kDa proteolipid subunit [K02155]
* KNAG0G00620 (KNAG_0G00620): V-type H+-transporting ATPase 16kDa proteolipid subunit [K02155]
* KNAG0I00370 (KNAG_0I00370): V-type H+-transporting ATPase 16kDa proteolipid subunit [K02155]
* KNAG0J01930 (KNAG_0J01930): hypothetical protein [K02257; EC 2.5.1.141]
* KNAG0J01520 (KNAG_0J01520): hypothetical protein [K02258]
* KNAG0G01560 (KNAG_0G01560): hypothetical protein [K02259; EC 1.17.99.9]
* KNAG0H02530 (KNAG_0H02530): hypothetical protein [K02260]
* KNAG0E01890 (KNAG_0E01890): cytochrome c oxidase subunit 4 [K02263]
* KNAG0B04930 (KNAG_0B04930): cytochrome c oxidase subunit 5a [K02264]
* KNAG0G01310 (KNAG_0G01310): cytochrome c oxidase subunit 5b [K02265]
* KNAG0G01330 (KNAG_0G01330): cytochrome c oxidase subunit 6a [K02266]
* KNAG0A05980 (KNAG_0A05980): cytochrome c oxidase subunit 6b [K02267]
* KNAG0D04420 (KNAG_0D04420): cytochrome c oxidase subunit 7 [K02269]
* KNAG0J00470 (KNAG_0J00470): cytochrome c oxidase subunit 7 [K02269]
* KNAG0B06140 (KNAG_0B06140): cytochrome c oxidase subunit 7c [K02272]
* KNAG0F02690 (KNAG_0F02690): V-type H+-transporting ATPase 21kDa proteolipid subunit [K03661]
* KNAG0A05830 (KNAG_0A05830): hypothetical protein [K03885; EC 1.6.5.9]
* KNAG0E02050 (KNAG_0E02050): hypothetical protein [K03885; EC 1.6.5.9]
* KNAG0G03500 (KNAG_0G03500): hypothetical protein [K03885; EC 1.6.5.9]
* KNAG0B06520 (KNAG_0B06520): NADH dehydrogenase (ubiquinone) 1 alpha/beta subcomplex 1, acyl-carrier protein [K03955]
* KNAG0G00490 (KNAG_0G00490): cytochrome c [K08738]
* KNAG0I00290 (KNAG_0I00290): cytochrome c [K08738]

Modules complete in this genome
* Succinate dehydrogenase (ubiquinone) (M00148)
